Glycine, serine, alanine, and threonine metabolism in Bartonella taylorii 8TBB
Subsystem of EMBL GEMs Bartonella taylorii 8TBB, a genome-scale metabolic model of Bartonella taylorii 8TBB. It holds 3 reactions and 2 genes.
The model file names no subsystems; reactions are grouped by the subsystem or pathway that their identifiers have in BiGG, VMH, KEGG or MetaCyc, so a group may be only a fragment of its pathway.

1. HSDx, EC 1.1.1.3
   L-Homoserine + NAD+ <-> L-Aspartate 4-semialdehyde + H+ + NADH  (cytosol)
   Genes: WP_004859074.1

2. L-allo-Threonine Aldolase, EC 4.1.2.5
   L-Allo-threonine -> Acetaldehyde + Glycine  (cytosol)
   Genes: WP_004858892.1

3. Threonine aldolase, EC 4.1.2.5
   L-Threonine -> Acetaldehyde + Glycine  (cytosol)
   Genes: WP_004858892.1

Genes: WP_004859074.1, WP_004858892.1